Alanine and aspartate metabolism in Saccharomyces cerevisiae S288C
Subsystem of iTO977_v1.00_raven (YeastsModels), a genome-scale metabolic model of Saccharomyces cerevisiae S288C. It holds 9 reactions.

- glutamate + oxaloacetate <=> 2-oxoglutarate + L-aspartate in the mitochondrion. Aspartate aminotransferase, mitochondrial (EC 2.6.1.1), no gene assigned.
- glutamate + pyruvate <=> 2-oxoglutarate + L-alanine in the mitochondrion. Probable alanine aminotransferase, mitochondrial (EC 2.6.1.2), no gene assigned.
- L-glutamate + oxaloacetate <=> L-aspartate + 2-oxoglutarate in the peroxisome. Aspartate aminotransferase, peroxisomal, no gene assigned.
- acetyl-CoA + carnitinium => CoA + O-acetylcarnitine in the peroxisome. Carnitine O-acetyltransferase, peroxisomal (EC 2.3.1.7), no gene assigned.
- S-adenosyl-L-methionine + homocysteine => L-methionine + S-adenosyl-L-homocysteine in the cytoplasm. Homocysteine S-methyltransferase 1 (EC 2.1.1.10), no gene assigned.
- O-acetylcarnitine + CoA => acetyl-CoA + carnitinium in the mitochondrion. Putative mitochondrial carnitine O-acetyltransferase (EC 2.3.1.7), no gene assigned.
- L-glutamate + oxaloacetate <=> 2-oxoglutarate + L-aspartate in the cytoplasm. Aspartate aminotransferase, cytoplasmic (EC 2.6.1.1), no gene assigned.
- L-glutamate + pyruvate <=> 2-oxoglutarate + L-alanine in the cytoplasm. Probable alanine aminotransferase (EC 2.6.1.2), no gene assigned.
- ATP + L-aspartate + L-glutamine => AMP + L-asparagine + L-glutamate + diphosphate in the cytoplasm. Asparagine synthetase [glutamine-hydrolyzing] 1 (EC 6.3.5.4), no gene assigned.